# Protein homeostasis > ubiquitin-proteasome system > ubiquitin-fold protein conjugation > ubiquitin conjugation (ubiquitylation) > ubiquitin-ligase E3 activities > U-Box E3 ligase activities > group-III ligase

Organism: Miscanthus sinensis
Source: MapMan bin assignment (PLAZA 5.0)

Genes assigned to this bin (24):
- Misin01G413400
- Misin01G421500
- Misin01G427500
- Misin02G240400
- Misin02G418500
- Misin02G439500
- Misin05G325800
- Misin06G324100
- Misin07G340100
- Misin07G371500
- Misin07G450500
- Misin07G487900
- Misin08G245800
- Misin08G279100
- Misin11G074300
- Misin11G179400
- Misin11G272900
- Misin12G079300
- Misin12G215200
- Misin12G279400
- Misin15G076700
- Misin18G111300
- Misin19G113500
- MisinT437200

Identifier: 19.2.2.1.4.2.2
Parent bin: Protein homeostasis > ubiquitin-proteasome system > ubiquitin-fold protein conjugation > ubiquitin conjugation (ubiquitylation) > ubiquitin-ligase E3 activities > U-Box E3 ligase activities
